MapMan bin: Secondary metabolism > terpenoids > cycloartenol biosynthesis > cycloartenol synthase
Species: Anthoceros agrestis
Database: MapMan bin assignment (PLAZA 5.0)
Identifier: 9.1.5.3
Parent bin: Secondary metabolism > terpenoids > cycloartenol biosynthesis

Genes assigned to this bin (1):
- AagrBONN_evm.TU.Sc2ySwM_344.4473
